Tricarboxylic acid cycle in Cognatiluteimonas weifangensis

Class: Carbohydrate metabolism. Proteins placed by automatic annotation (unreviewed entries).

Sub-pathway: isocitrate from oxaloacetate
Step 1 of 2: citrate synthase (unknown stereospecificity) (EC 2.3.3.16); citrate (Si)-synthase (EC 2.3.3.1). Genes: D0Y53_02665 (A0A372DQY4)
  oxaloacetate + acetyl-CoA + H2O = citrate + CoA + H(+) [RHEA:16845]
Step 1 of 2: citrate synthase (unknown stereospecificity) (EC 2.3.3.16); citrate (Si)-synthase (EC 2.3.3.1); 2-methylcitrate synthase (EC 2.3.3.5). Genes: D0Y53_10890 (A0A372DI99)
  oxaloacetate + acetyl-CoA + H2O = citrate + CoA + H(+) [RHEA:16845]
  propanoyl-CoA + oxaloacetate + H2O = (2S,3S)-2-methylcitrate + CoA + H(+) [RHEA:23780]
Step 2 of 2: aconitate hydratase (EC 4.2.1.3). Genes: acnA (D0Y53_05775, A0A372DNW3)
  citrate = D-threo-isocitrate [RHEA:10336]

Sub-pathway: succinate from succinyl-CoA (ligase route)
Step 1 of 1: succinate--CoA ligase (ADP-forming) (EC 6.2.1.5); succinate--CoA ligase (GDP-forming) (EC 6.2.1.4). Genes: sucC (D0Y53_01575, A0A372DSJ4), sucD (D0Y53_01570, A0A372DSL0)
  succinate + ATP + CoA = succinyl-CoA + ADP + phosphate [RHEA:17661]
  GTP + succinate + CoA = succinyl-CoA + GDP + phosphate [RHEA:22120]

Sub-pathway: fumarate from succinate (eukaryal route)
Step 1 of 1: succinate dehydrogenase (EC 1.3.5.1). Genes: D0Y53_04920 (A0A372DND3)
  a quinone + succinate = fumarate + a quinol [RHEA:40523]

Sub-pathway: (S)-malate from fumarate
Step 1 of 1: fumarate hydratase (EC 4.2.1.2). Genes: fumC (D0Y53_08920, A0A372DLC3)
  (S)-malate = fumarate + H2O [RHEA:12460]

Not placed at a step:
Other members. Genes: sdhD (D0Y53_04915, A0A372DP37)
